# RNA processing > RNA modification > methylthiolation > tRNA methylthiotransferase

Organism: Durio zibethinus
Source: MapMan bin assignment (PLAZA 5.0)

Genes assigned to this bin (2):
- Duzib177G0394
- Duzib177G0215

Identifier: 16.5.6.1
Parent bin: RNA processing > RNA modification > methylthiolation
